Organism: Cenchrus purpureus
Source: MapMan bin assignment (PLAZA 5.0)

Genes assigned to this bin (2):
- GWHGAORA027404
- GWHGAORA055839

MapMan bin: Coenzyme metabolism > chlorophyll metabolism > chlorophyll biosynthesis > Mg-protoporphyrin IX monomethylester cyclase complex > scaffolding component LCAA
Identifier: 7.13.1.3.2
Parent bin: Coenzyme metabolism > chlorophyll metabolism > chlorophyll biosynthesis > Mg-protoporphyrin IX monomethylester cyclase complex
